CTP biosynthesis via de novo pathway in Clytia hemisphaerica

Class: Pyrimidine metabolism. Proteins placed by automatic annotation (unreviewed entries).

Sub-pathway: CTP from UDP
Step 2 of 2: CTP synthase (glutamine hydrolyzing) (EC 6.3.4.2). Genes: CLYHEMG020910 (A0A7M5XBJ4)
  UTP + L-glutamine + ATP + H2O = CTP + L-glutamate + ADP + phosphate + 2 H(+) [RHEA:26426]
